# D-Amino acid metabolism - Priestia koreensis
KEGG pathway pks00470
Organism: Priestia koreensis (Prokaryotes > Bacteria > Bacilli > Priestia)
Genes are placed on KEGG's reference pathway by orthology. The organism may not use every step.
Class: Metabolism > Metabolism of other amino acids

## Reactions
- D-Ornithine <=> 5-Amino-2-oxopentanoic acid. D-Ornithine + 2-Oxo acid <=> 5-Amino-2-oxopentanoic acid + D-Amino acid (R02459, EC 2.6.1.21). Catalysed by D-alanine transaminase: IE339_06930.
- D-Arginine <=> 5-Guanidino-2-oxopentanoate. D-Arginine + 2-Oxo acid <=> 5-Guanidino-2-oxopentanoate + D-Amino acid (R02924, EC 2.6.1.21). Catalysed by D-alanine transaminase: IE339_06930.
- L-Alanine <=> D-Alanine (R00401, EC 5.1.1.1). Catalysed by alanine racemase: alr (IE339_01165).
- D-Alanine <=> Pyruvate. D-Alanine + 2-Oxoglutarate <=> Pyruvate + D-Glutamate (R01148, EC 2.6.1.21). Catalysed by D-alanine transaminase: IE339_06930.
- D-Alanine => D-Alanyl-D-alanine. ATP + 2 D-Alanine <=> ADP + Orthophosphate + D-Alanyl-D-alanine (R01150, EC 6.3.2.4). Catalysed by D-alanine-D-alanine ligase: IE339_01135.
- D-Alanine <=> Pyruvate. D-Amino acid + Pyruvate <=> 2-Oxo acid + D-Alanine (R01344, EC 2.6.1.21). Catalysed by D-alanine transaminase: IE339_06930.
- D-Glutamine => D-Glutamate. D-Glutamine + H2O <=> D-Glutamate + Ammonia (R01579, EC 3.5.1.2). Catalysed by phosphoribosylformylglycinamidine synthase subunit PurQ / glutaminase: purQ (IE339_01500).
- D-Glutamate => UDP-N-acetylmuramoyl-L-alanyl-D-glutamate. ATP + UDP-N-acetylmuramoyl-L-alanine + D-Glutamate <=> ADP + Orthophosphate + UDP-N-acetylmuramoyl-L-alanyl-D-glutamate (R02783, EC 6.3.2.9). Catalysed by UDP-N-acetylmuramoylalanine--D-glutamate ligase: IE339_17660.
- N-Acetyl-D-glutamate <=> N-Acetyl-L-glutamate (R13097, EC 5.1.1.25). Catalysed by L-Ala-D/L-Glu epimerase / N-acetyl-D-glutamate racemase: IE339_06600.
- L-Glutamate <=> D-Glutamate (R00260, EC 5.1.1.3). Catalysed by glutamate racemase: murI (IE339_14900), racE (IE339_20030).
- D-Phenylalanine <=> Phenylpyruvate. D-Phenylalanine + 2-Oxoglutarate <=> Phenylpyruvate + D-Glutamate (R01582, EC 2.6.1.21). Catalysed by D-alanine transaminase: IE339_06930.
- LL-2,6-Diaminoheptanedioate <=> meso-2,6-Diaminoheptanedioate (R02735, EC 5.1.1.7). Catalysed by diaminopimelate epimerase: IE339_21470.
- meso-2,6-Diaminoheptanedioate => L-Lysine. meso-2,6-Diaminoheptanedioate <=> L-Lysine + CO2 (R00451, EC 4.1.1.20). Catalysed by diaminopimelate decarboxylase: lysA (IE339_18200).
- D-Lysine => 6-Amino-2-oxohexanoate. D-Lysine + 2-Oxo acid <=> 6-Amino-2-oxohexanoate + D-Amino acid (R02851, EC 2.6.1.21). Catalysed by D-alanine transaminase: IE339_06930.
